Hexose metabolism in Croceibacterium mercuriale

Class: Carbohydrate metabolism. Proteins placed by automatic annotation (unreviewed entries).

Member: aldose 1-epimerase (EC 5.1.3.3). Genes: PK98_07120 (A0A0B2C2Q7)
  alpha-D-glucose = beta-D-glucose [RHEA:10264]
